Pentose phosphate pathway - Acinetobacter yuyunsongii
KEGG pathway ayu00030
Organism: Acinetobacter yuyunsongii (Prokaryotes > Bacteria > other Gammaproteobacteria > Acinetobacter)
Derived from the reference map by orthology, which does not show that the pathway is active here.
Only part of this genome's gene assignments is listed here.
Class: Metabolism > Carbohydrate metabolism

## Pentose phosphate pathway, non-oxidative phase, fructose-6P => ribose-5P (module M00007, complete in this genome)
Step 1: D-Fructose 6-phosphate + D-Glyceraldehyde 3-phosphate <=> D-Erythrose 4-phosphate + D-Xylulose 5-phosphate (R01067, EC 2.2.1.1). Catalysed by transketolase: tkt (ABLB98_06390).
Step 2: D-Erythrose 4-phosphate + D-Fructose 6-phosphate <=> Sedoheptulose 7-phosphate + D-Glyceraldehyde 3-phosphate. Sedoheptulose 7-phosphate + D-Glyceraldehyde 3-phosphate <=> D-Erythrose 4-phosphate + D-Fructose 6-phosphate (R08575, EC 2.2.1.2). Catalysed by transaldolase: tal (ABLB98_08500).
Step 3: Sedoheptulose 7-phosphate + D-Glyceraldehyde 3-phosphate <=> D-Ribose 5-phosphate + D-Xylulose 5-phosphate (R01641, EC 2.2.1.1). Catalysed by transketolase: tkt.
Step 4: D-Xylulose 5-phosphate <=> D-Ribulose 5-phosphate. Reaction R01529.
Step 5: D-Ribulose 5-phosphate <=> D-Ribose 5-phosphate. D-Ribose 5-phosphate <=> D-Ribulose 5-phosphate (R01056, EC 5.3.1.6). Catalysed by ribose 5-phosphate isomerase A: rpiA (ABLB98_07415).

## Modules complete in this genome
* Pentose phosphate pathway, non-oxidative phase, fructose-6P => ribose-5P (M00007)
